Protein translocation > chloroplast > outer envelope TOC translocation system
Setaria viridis, MapMan bin assignment (PLAZA 5.0)

Identifier: 23.1.2
Parent bin: Protein translocation > chloroplast
Child terms with annotated genes: Protein translocation > chloroplast > outer envelope TOC translocation system > translocation channel (Toc75-III) (2); Protein translocation > chloroplast > outer envelope TOC translocation system > receptor GTPase (Toc90/120/132/159) (5); Protein translocation > chloroplast > outer envelope TOC translocation system > receptor GTPase (Toc33/Toc34) (1); Protein translocation > chloroplast > outer envelope TOC translocation system > preprotein receptor (Toc64-III) (1); Protein translocation > chloroplast > outer envelope TOC translocation system > regulatory factor (Toc12) (1); Protein translocation > chloroplast > outer envelope TOC translocation system > regulatory kinase (KOG1) (1)

Protein translocation > chloroplast > outer envelope TOC translocation system > translocation channel (Toc75-III) (2):
LOC117839163, LOC117842568

Protein translocation > chloroplast > outer envelope TOC translocation system > receptor GTPase (Toc90/120/132/159) (5):
- LOC117863204 (translocase of chloroplast 90, chloroplastic)
- Sevir.3G037400
- LOC117836844 (translocase of chloroplast 101, chloroplastic)
- LOC117837332 (translocase of chloroplast 120, chloroplastic)
- LOC117855214 (translocase of chloroplast 101, chloroplastic)

Protein translocation > chloroplast > outer envelope TOC translocation system > receptor GTPase (Toc33/Toc34) (1):
- LOC117838214 (translocase of chloroplast 34, chloroplastic)

Protein translocation > chloroplast > outer envelope TOC translocation system > preprotein receptor (Toc64-III) (1):
LOC117839136

Protein translocation > chloroplast > outer envelope TOC translocation system > regulatory factor (Toc12) (1):
LOC117851316

Protein translocation > chloroplast > outer envelope TOC translocation system > regulatory kinase (KOG1) (1):
LOC117852830
